Cell cycle organisation > DNA replication > preinitiation > origin recognition complex > component ORC5
Pisum sativum, MapMan bin assignment (PLAZA 5.0)

Identifier: 13.2.1.1.5
Parent bin: Cell cycle organisation > DNA replication > preinitiation > origin recognition complex

Genes assigned to this bin (1):
- Psat4g001160
